# Cell division > cytokinesis > phragmoplast microtubule organization

Organism: Manihot esculenta
Source: MapMan bin assignment (MapMan store resource 540)

Cell division > cytokinesis > phragmoplast microtubule organization > microtubule plus-end-tracking protein (EB1) (4):
- LOC110600251 (microtubule-associated protein RP/EB family member 1A)
- LOC110617685 (microtubule-associated protein RP/EB family member 1A)
- LOC110627938 (microtubule-associated protein RP/EB family member 1C)
- LOC110629884 (microtubule-associated protein RP/EB family member 1C)

Cell division > cytokinesis > phragmoplast microtubule organization > Kinesin-12-regulating protein kinase (TIO) (1):
LOC110620245

Cell division > cytokinesis > phragmoplast microtubule organization > protein kinase (RUK) (2):
- LOC110611814 (serine/threonine-protein kinase RUNKEL)
- manes.s096200

Cell division > cytokinesis > phragmoplast microtubule organization > microtubule-based motor protein (Kinesin-10) (2):
LOC110601462 LOC110610959

Cell division > cytokinesis > phragmoplast microtubule organization > microtubule-associated protein (MAP65-3) (2):
manes.13g075000 LOC110631275

Cell division > cytokinesis > phragmoplast microtubule organization > microtubule-associated protein (MAP65-2) (2):
- LOC110602224 (65-kDa microtubule-associated protein 1-like)
- LOC110612315 (65-kDa microtubule-associated protein 1)

Cell division > cytokinesis > phragmoplast microtubule organization > regulatory protein (Kinesin-12) of phragmoplast integrity (3):
LOC110600783 LOC110613794 manes.03g210500

Identifier: 13.4.3
Parent bin: Cell division > cytokinesis
Child terms with annotated genes: Cell division > cytokinesis > phragmoplast microtubule organization > microtubule plus-end-tracking protein (EB1) (4); Cell division > cytokinesis > phragmoplast microtubule organization > Kinesin-12-regulating protein kinase (TIO) (1); Cell division > cytokinesis > phragmoplast microtubule organization > protein kinase (RUK) (2); Cell division > cytokinesis > phragmoplast microtubule organization > microtubule-based motor protein (Kinesin-10) (2); Cell division > cytokinesis > phragmoplast microtubule organization > microtubule-associated protein (MAP65-3) (2); Cell division > cytokinesis > phragmoplast microtubule organization > microtubule-associated protein (MAP65-2) (2); Cell division > cytokinesis > phragmoplast microtubule organization > regulatory protein (Kinesin-12) of phragmoplast integrity (3)
